One subsystem of EMBL GEMs Enterovibrio norvegicus DSM 15893, a genome-scale metabolic model of Enterovibrio norvegicus DSM 15893: 20 reactions and 23 genes.
The model file names no subsystems; reactions are grouped by the subsystem or pathway that their identifiers have in BiGG, VMH, KEGG or MetaCyc, so a group may be only a fragment of its pathway.

1. 3-deoxy-D-arabino-heptulosonate 7-phosphate synthetase, EC 2.5.1.54
   D-Erythrose 4-phosphate + H2O + Phosphoenolpyruvate => 2-Dehydro-3-deoxy-D-arabino-heptonate 7-phosphate + Phosphate  (cytosol)
   Genes: BM082_RS17195 or BM082_RS19600 or WP_017015517.1 or aroF

2. 3-dehydroquinate synthase, EC 4.2.3.4
   2-Dehydro-3-deoxy-D-arabino-heptonate 7-phosphate => 3-Dehydroquinate + Phosphate  (cytosol)
   Genes: aroB

3. 3-dehydroquinate dehydratase, irreversible, EC 4.2.1.10
   3-Dehydroquinate => 3-Dehydroshikimate + H2O  (cytosol)
   Genes: aroQ or aroQ

4. Shikimate dehydrogenase, EC 1.1.1.282
   3-Dehydroshikimate + H+ + Nicotinamide adenine dinucleotide phosphate - reduced <=> Nicotinamide adenine dinucleotide phosphate + Shikimate  (cytosol)
   Genes: aroE

5. Shikimate kinase, EC 2.7.1.71
   ATP + Shikimate => ADP + H+ + Shikimate 5-phosphate  (cytosol)
   Genes: aroK

6. 3-phosphoshikimate 1-carboxyvinyltransferase, EC 2.5.1.19
   Phosphoenolpyruvate + Shikimate 5-phosphate <=> 5-O-(1-Carboxyvinyl)-3-phosphoshikimate + Phosphate  (cytosol)
   Genes: aroA

7. Chorismate synthase, EC 4.2.3.5
   5-O-(1-Carboxyvinyl)-3-phosphoshikimate => Chorismate + Phosphate  (cytosol)
   Genes: aroC

8. Anthranilate synthase, EC 4.1.3.27
   Chorismate + L-Glutamine => Anthranilate + L-Glutamate + H+ + Pyruvate  (cytosol)
   Genes: trpD and BM082_RS21745

9. Anthranilate phosphoribosyltransferase, EC 2.4.2.18
   Anthranilate + 5-Phospho-alpha-D-ribose 1-diphosphate => Diphosphate + N-(5-Phospho-D-ribosyl)anthranilate  (cytosol)
   Genes: trpD

10. Phosphoribosylanthranilate isomerase (irreversible), EC 5.3.1.24
   N-(5-Phospho-D-ribosyl)anthranilate => 1-(2-Carboxyphenylamino)-1-deoxy-D-ribulose 5-phosphate  (cytosol)
   Genes: trpCF

11. Indole-3-glycerol-phosphate synthase, EC 4.1.1.48
   1-(2-Carboxyphenylamino)-1-deoxy-D-ribulose 5-phosphate + H+ => C'-(3-Indolyl)-glycerol 3-phosphate + CO2 + H2O  (cytosol)
   Genes: trpCF

12. Tryptophan synthase (indoleglycerol phosphate), EC 4.2.1.20
   C'-(3-Indolyl)-glycerol 3-phosphate + L-Serine => Glyceraldehyde 3-phosphate + H2O + L-Tryptophan  (cytosol)
   Genes: trpA and trpB

13. Tryptophanase (L-tryptophan), EC 4.1.99.1
   H2O + L-Tryptophan <=> Indole + Ammonium + Pyruvate  (cytosol)
   Genes: BM082_RS03740

14. Tryptophan synthase (indole), EC 4.2.1.20
   Indole + L-Serine => H2O + L-Tryptophan  (cytosol)
   Genes: trpA and trpB

15. Tryptophan synthase (indoleglycerol phosphate), EC 4.2.1.20
   C'-(3-Indolyl)-glycerol 3-phosphate => Glyceraldehyde 3-phosphate + Indole  (cytosol)
   Genes: trpA and trpB

16. Phenylalanine transaminase, EC 2.6.1.9
   2-Oxoglutarate + L-Phenylalanine <=> L-Glutamate + Phenylpyruvate  (cytosol)
   Genes: BM082_RS02120 or BM082_RS16320 or BM082_RS00975 or pdxR or BM082_RS09185

17. Tyrosine transaminase, EC 2.6.1.1, 2.6.1.5, 2.6.1.57
   2-Oxoglutarate + L-Tyrosine <=> 3-(4-Hydroxyphenyl)pyruvate + L-Glutamate  (cytosol)
   Genes: BM082_RS02120 or BM082_RS00975

18. Chorismate mutase, EC 5.4.99.5
   Chorismate => Prephenate  (cytosol)
   Genes: pheA or tyrA or aroF

19. Prephenate dehydrogenase, EC 1.3.1.12
   Nicotinamide adenine dinucleotide + Prephenate => 3-(4-Hydroxyphenyl)pyruvate + CO2 + Nicotinamide adenine dinucleotide - reduced  (cytosol)
   Genes: tyrA

20. Prephenate dehydratase, EC 4.2.1.91
   H+ + Prephenate => CO2 + H2O + Phenylpyruvate  (cytosol)
   Genes: pheA

Genes: trpD, BM082_RS21745, pheA, tyrA, aroF, aroC, BM082_RS17195, BM082_RS19600, WP_017015517.1, aroB, aroQ, trpCF, BM082_RS02120, BM082_RS16320, BM082_RS00975, pdxR, BM082_RS09185, aroA, aroE, aroK, BM082_RS03740, trpA, trpB

Subsystem: Tyrosine, Tryptophan, and Phenylalanine Metabolism